GMP biosynthesis in Clostridium sartagoforme

Class: Purine metabolism. Proteins placed by automatic annotation (unreviewed entries).

Sub-pathway: GMP from XMP (L-Gln route)
Step 1 of 1: GMP synthase (glutamine-hydrolyzing) (EC 6.3.5.2). Genes: guaA (E5347_10610, A0A4S2DJ19)
  XMP + L-glutamine + ATP + H2O = GMP + L-glutamate + AMP + diphosphate + 2 H(+) [RHEA:11680]
